Pathway: Glycolysis / Gluconeogenesis - Oreochromis niloticus (Nile tilapia)
KEGG pathway onl00010
Organism: Oreochromis niloticus (Nile tilapia) (Eukaryotes > Animals > Fishes > other Teleostei)
Genes are placed on KEGG's reference pathway by orthology. The organism may not use every step.
Class: Metabolism > Carbohydrate metabolism

Glycolysis is the process of converting glucose into pyruvate and generating small amounts of ATP (energy) and NADH (reducing power). It is a central pathway that produces important precursor metabolites: six-carbon compounds of glucose-6P and fructose-6P and three-carbon compounds of glycerone-P, glyceraldehyde-3P, glycerate-3P, phosphoenolpyruvate, and pyruvate. Acetyl-CoA, another important precursor metabolite, is produced by oxidative decarboxylation of pyruvate. When the enzyme genes of this pathway are examined in completely sequenced genomes, the reaction steps of three-carbon compounds from glycerone-P to pyruvate form a conserved core module, which is found in almost all organisms and which sometimes contains operon structures in bacterial genomes. Gluconeogenesis is a synthesis pathway of glucose from noncarbohydrate precursors. It is essentially a reversal of glycolysis with minor variations of alternative paths.

Glycolysis (Embden-Meyerhof pathway), glucose => pyruvate (module M00001, complete in this genome)
Step 1: alpha-D-Glucose => alpha-D-Glucose 6-phosphate. ATP + alpha-D-Glucose <=> ADP + alpha-D-Glucose 6-phosphate (R01786, EC 2.7.1.1, 2.7.1.2). Catalysed by hexokinase: hk1 (100534535), hki (100534536), 100690676, 100693640, hk2 (100694159), 100712396, 109202912; glucokinase: gck (100695414). Alternatively: alpha-D-Glucose + ADP <=> alpha-D-Glucose 6-phosphate + AMP (R09085, EC 2.7.1.147). Catalysed by ADP-dependent glucokinase: adpgk (100698586), adpgk2 (100699774).
Step 2: alpha-D-Glucose 6-phosphate <=> D-Fructose 6-phosphate (R13199, EC 5.3.1.9). Catalysed by glucose-6-phosphate isomerase: gpib (100704840), gpia (100712428).
Step 3: D-Fructose 6-phosphate => D-Fructose 1,6-bisphosphate. ATP + D-Fructose 6-phosphate <=> ADP + D-Fructose 1,6-bisphosphate (R00756, EC 2.7.1.11). Catalysed by 6-phosphofructokinase 1: pfkmb (100534538), pfkpb (100698324), pfkpa (100702375), pfkma (100702997), pfkla (100711660).
Step 4: D-Fructose 1,6-bisphosphate <=> Glycerone phosphate + D-Glyceraldehyde 3-phosphate (R01068, EC 4.1.2.13). Catalysed by fructose-bisphosphate aldolase, class I: aldoab (100534539), aldob (100694503), aldoca (100696248), aldocb (100704344).
Step 5: Glycerone phosphate <=> D-Glyceraldehyde 3-phosphate. D-Glyceraldehyde 3-phosphate <=> Glycerone phosphate (R01015, EC 5.3.1.1). Catalysed by triosephosphate isomerase (TIM): tpi (100534540), 100690935, tpi1a (100696029).
Step 6: D-Glyceraldehyde 3-phosphate <=> 3-Phospho-D-glyceroyl phosphate. D-Glyceraldehyde 3-phosphate + Orthophosphate + NAD+ <=> 3-Phospho-D-glyceroyl phosphate + NADH + H+ (R01061, EC 1.2.1.12). Catalysed by glyceraldehyde 3-phosphate dehydrogenase (phosphorylating): 100696823, gapdh (100704894); glyceraldehyde-3-phosphate dehydrogenase (phosphorylating), spermatogenic: gapdhs (100691260).
Step 7: 3-Phospho-D-glyceroyl phosphate <=> 3-Phospho-D-glycerate. ATP + 3-Phospho-D-glycerate <=> ADP + 3-Phospho-D-glyceroyl phosphate (R01512, EC 2.7.2.3). Catalysed by phosphoglycerate kinase: pgk1 (100701118).
Step 8: 3-Phospho-D-glycerate <=> 2-Phospho-D-glycerate. 2-Phospho-D-glycerate <=> 3-Phospho-D-glycerate (R01518, EC 5.4.2.11). Catalysed by 2,3-bisphosphoglycerate-dependent phosphoglycerate mutase: pgam1b (100534541), pgam2 (100691625), 100692737; bisphosphoglycerate/phosphoglycerate mutase: bpgm (100708072).
Step 9: 2-Phospho-D-glycerate <=> Phosphoenolpyruvate. 2-Phospho-D-glycerate <=> Phosphoenolpyruvate + H2O (R00658, EC 4.2.1.11). Catalysed by enolase 1/2/3: eno2 (100690209), 100696295, eno3 (100699677), eno1b (100700133), eno1a (100701182); enolase 4: eno4 (100698353).
Step 10: Phosphoenolpyruvate => Pyruvate. ATP + Pyruvate <=> ADP + Phosphoenolpyruvate (R00200, EC 2.7.1.40). Catalysed by pyruvate kinase: pkmb (100534543), pkma (100709925), pklr (100711399).

Gluconeogenesis, oxaloacetate => fructose-6P (module M00003, complete in this genome)
Step 1: Oxaloacetate => Phosphoenolpyruvate. GTP + Oxaloacetate <=> GDP + Phosphoenolpyruvate + CO2 (R00431, EC 4.1.1.32). Catalysed by phosphoenolpyruvate carboxykinase (GTP): pck1 (100696099), pck2 (100706440). Alternatively: ITP + Oxaloacetate <=> IDP + Phosphoenolpyruvate + CO2 (R00726, EC 4.1.1.32). Catalysed by phosphoenolpyruvate carboxykinase (GTP): pck1, pck2.
Step 2: Phosphoenolpyruvate <=> 2-Phospho-D-glycerate. Reaction R00658 (eno2, 100696295, eno3, eno1b, eno1a, eno4), as in step 9 of module M00001.
Step 3: 2-Phospho-D-glycerate <=> 3-Phospho-D-glycerate. Reaction R01518 (pgam1b, pgam2, 100692737, bpgm), as in step 8 of module M00001.
Step 4: 3-Phospho-D-glycerate <=> 3-Phospho-D-glyceroyl phosphate. Reaction R01512 (pgk1), as in step 7 of module M00001.
Step 5: 3-Phospho-D-glyceroyl phosphate <=> D-Glyceraldehyde 3-phosphate. Reaction R01061 (100696823, gapdh, gapdhs), as in step 6 of module M00001.
Step 6: D-Glyceraldehyde 3-phosphate <=> Glycerone phosphate. Reaction R01015 (tpi, 100690935, tpi1a), as in step 5 of module M00001.
Step 7: Glycerone phosphate + D-Glyceraldehyde 3-phosphate <=> D-Fructose 1,6-bisphosphate. Reaction R01068 (aldoab, aldob, aldoca, aldocb), as in step 4 of module M00001.
Step 8: D-Fructose 1,6-bisphosphate => D-Fructose 6-phosphate. D-Fructose 1,6-bisphosphate + H2O <=> D-Fructose 6-phosphate + Orthophosphate (R00762, EC 3.1.3.11). Catalysed by fructose-1,6-bisphosphatase I: fbp1a (100703430), fbp2 (100703707), fbp1b (100705870).

Pyruvate oxidation, pyruvate => acetyl-CoA (module M00307, complete in this genome)
Step 1: Pyruvate + Thiamin diphosphate => 2-(alpha-Hydroxyethyl)thiamine diphosphate. Pyruvate + Thiamin diphosphate <=> 2-(alpha-Hydroxyethyl)thiamine diphosphate + CO2 (R00014, EC 1.2.4.1). Catalysed by pyruvate dehydrogenase E1 component subunit alpha: pdha1 (100691217), 100705761, pdha1a (100709338); pyruvate dehydrogenase E1 component subunit beta: pdhb (100705334).
Step 2: 2-(alpha-Hydroxyethyl)thiamine diphosphate + Enzyme N6-(lipoyl)lysine <=> [Dihydrolipoyllysine-residue acetyltransferase] S-acetyldihydrolipoyllysine + Thiamin diphosphate (R03270, EC 1.2.4.1). Catalysed by pyruvate dehydrogenase E1 component subunit alpha: pdha1, 100705761, pdha1a; pyruvate dehydrogenase E1 component subunit beta: pdhb.
Step 3: [Dihydrolipoyllysine-residue acetyltransferase] S-acetyldihydrolipoyllysine <=> Acetyl-CoA + Enzyme N6-(dihydrolipoyl)lysine. Acetyl-CoA + Enzyme N6-(dihydrolipoyl)lysine <=> CoA + [Dihydrolipoyllysine-residue acetyltransferase] S-acetyldihydrolipoyllysine (R02569, EC 2.3.1.12). Catalysed by pyruvate dehydrogenase E2 component (dihydrolipoyllysine-residue acetyltransferase): dlat (100710143).
- Alternative to steps 1-3: Pyruvate => Acetyl-CoA. Pyruvate + CoA + NAD+ <=> Acetyl-CoA + CO2 + NADH + H+ (R00209, EC 1.2.1.104). Catalysed by pyruvate dehydrogenase E1 component subunit alpha: pdha1, 100705761, pdha1a; pyruvate dehydrogenase E1 component subunit beta: pdhb; dihydrolipoyl dehydrogenase: dld (100705559); pyruvate dehydrogenase E2 component (dihydrolipoyllysine-residue acetyltransferase): dlat.
Step 4: Enzyme N6-(dihydrolipoyl)lysine <=> Enzyme N6-(lipoyl)lysine. Enzyme N6-(dihydrolipoyl)lysine + NAD+ <=> Enzyme N6-(lipoyl)lysine + NADH + H+ (R07618, EC 1.8.1.4). Catalysed by dihydrolipoyl dehydrogenase: dld.

Further reactions
- alpha-D-Glucose <=> beta-D-Glucose (R01602, EC 5.1.3.3). Catalysed by aldose 1-epimerase: galm (100694639).
- beta-D-Glucose => beta-D-Glucose 6-phosphate. ATP + beta-D-Glucose <=> ADP + beta-D-Glucose 6-phosphate (R01600, EC 2.7.1.1, 2.7.1.2). Catalysed by hexokinase: hk1, hki, 100690676, 100693640, hk2, 100712396, 109202912; glucokinase: gck.
- beta-D-Glucose <=> beta-D-Glucose 6-phosphate. beta-D-Glucose + ADP <=> beta-D-Glucose 6-phosphate + AMP (R09086, EC 2.7.1.147). Catalysed by ADP-dependent glucokinase: adpgk, adpgk2.
- alpha-D-Glucose 6-phosphate => alpha-D-Glucose. alpha-D-Glucose 6-phosphate + H2O <=> alpha-D-Glucose + Orthophosphate (R01788, EC 3.1.3.9). Catalysed by glucose-6-phosphatase: g6pc1a.1 (100534530), g6pc2 (100699749), g6pc3 (100708552), g6pc1a.2 (100709522).
- alpha-D-Glucose 6-phosphate <=> beta-D-Glucose 6-phosphate (R02739, EC 5.3.1.9). Catalysed by glucose-6-phosphate isomerase: gpib, gpia.
- alpha-D-Glucose 6-phosphate <=> beta-D-Fructose 6-phosphate (R02740, EC 5.3.1.9). Catalysed by glucose-6-phosphate isomerase: gpib, gpia.
- 3-Phospho-D-glyceroyl phosphate <=> 2,3-Bisphospho-D-glycerate (R01662, EC 5.4.2.4). Catalysed by bisphosphoglycerate/phosphoglycerate mutase: bpgm.
- 2,3-Bisphospho-D-glycerate <=> 3-Phospho-D-glycerate. 2,3-Bisphospho-D-glycerate + Protein histidine <=> 3-Phospho-D-glycerate + Protein N(tau)-phospho-L-histidine (R01516, EC 5.4.2.11). Catalysed by bisphosphoglycerate/phosphoglycerate mutase: bpgm.
- 2,3-Bisphospho-D-glycerate => 2-Phospho-D-glycerate. 2,3-Bisphospho-D-glycerate + H2O <=> 2-Phospho-D-glycerate + Orthophosphate (R09532, EC 3.1.3.80). Catalysed by multiple inositol-polyphosphate phosphatase / 2,3-bisphosphoglycerate 3-phosphatase: 100698642, minpp1a (100698911), minpp1b (100700292).
- Acetate => Acetyl-CoA. ATP + Acetate + CoA <=> AMP + Diphosphate + Acetyl-CoA (R00235, EC 6.2.1.1). Catalysed by acetyl-CoA synthetase: acss2 (100692076), acss2l (100697261), acss1 (100705105), 100712210.
- Acetaldehyde <=> Acetate. Acetaldehyde + NAD+ + H2O <=> Acetate + NADH + H+ (R00710, EC 1.2.1.3). Catalysed by aldehyde dehydrogenase (NAD+): 100693723, aldh3a2b (100698670), aldh16a1 (100705854), aldh2 (100707184), 102078289; aldehyde dehydrogenase family 9 member A1: aldh9a1b (100703463), 100707441, 102082725, aldh9a1a.1 (109194280), 109196929; aldehyde dehydrogenase family 7 member A1: aldh7a1 (100699093).
- Acetaldehyde <=> Acetate. Acetaldehyde + NADP+ + H2O <=> Acetate + NADPH + H+ (R00711, EC 1.2.1.5). Catalysed by aldehyde dehydrogenase (NAD(P)+): aldh3b1 (100700559), aldh3b4 (100709454).
- (S)-Lactate <=> Pyruvate. (S)-Lactate + NAD+ <=> Pyruvate + NADH + H+ (R00703, EC 1.1.1.27). Catalysed by L-lactate dehydrogenase: ldha (100534427), ldhba (100694281), ldhbb (100702713).
- Ethanol <=> Acetaldehyde. Ethanol + NADP+ <=> Acetaldehyde + NADPH + H+ (R00746, EC 1.1.1.2). Catalysed by alcohol dehydrogenase (NADP+): akr1a1a (100534433), akr1a1b (100697867).
- Ethanol <=> Acetaldehyde. Ethanol + NAD+ <=> Acetaldehyde + NADH + H+ (R00754, EC 1.1.1.1). Catalysed by S-(hydroxymethyl)glutathione dehydrogenase / alcohol dehydrogenase: 100695823, 100702001, 100702265, 100702534, 100702802, 100706008.
- D-Glucose 1-phosphate <=> alpha-D-Glucose 6-phosphate (R00959, EC 5.4.2.2). Catalysed by phosphoglucomutase: pgm1 (100534546), 100690054; phosphoglucomutase / phosphopentomutase: pgm2 (100700581).

Compounds on the reference map, across all species
Pyruvate; Acetyl-CoA; D-Glucose; Acetate; Oxaloacetate; Thiamin diphosphate; Phosphoenolpyruvate; Acetaldehyde; D-Fructose 6-phosphate; D-Glucose 1-phosphate; Glycerone phosphate; D-Glyceraldehyde 3-phosphate; (S)-Lactate; 3-Phospho-D-glycerate; beta-D-Glucose; 3-Phospho-D-glyceroyl phosphate; alpha-D-Glucose; D-Fructose 1,6-bisphosphate; Ethanol; 2-Phospho-D-glycerate; alpha-D-Glucose 6-phosphate; 2,3-Bisphospho-D-glycerate; beta-D-Glucose 6-phosphate; Salicin; 2-(alpha-Hydroxyethyl)thiamine diphosphate; Arbutin; Arbutin 6-phosphate; Salicin 6-phosphate; Enzyme N6-(lipoyl)lysine; Enzyme N6-(dihydrolipoyl)lysine; [Dihydrolipoyllysine-residue acetyltransferase] S-acetyldihydrolipoyllysine

Modules complete in this genome
- Glycolysis, core module involving three-carbon compounds (M00002)
- Gluconeogenesis, oxaloacetate => fructose-6P (M00003)
- Glycolysis (Embden-Meyerhof pathway), glucose => pyruvate (M00001)
- Pyruvate oxidation, pyruvate => acetyl-CoA (M00307)

Related pathways
- Citrate cycle (TCA cycle); Pentose phosphate pathway; Starch and sucrose metabolism; Pyruvate metabolism; Propanoate metabolism
